Organism: Vaginimicrobium propionicum Marseille-P3275T, genome GCF_900155645.1 (Actinomycetota); 2 of 8 orthologous groups of one pathway present.

- CysE, Serine acetyltransferase (COG1045; EC 2.3.1.30): CZ356_RS00915 (WP_231994762.1, 260 aa)
- CysK, Cysteine synthase (COG0031; EC 2.5.1.47): CZ356_RS02150 (WP_076388329.1, 310 aa)
Not found in this genome: CysN (COG2895), MET3 (COG2046), CysC (COG0529), CysH (COG0175), CysJ (COG0369), CysI (COG0155)

Pathway or system: Cysteine biosynthesis.
